Ascorbate and aldarate metabolism in Cynoglossus semilaevis
Subsystem of 244447 (GEMsforTrophicLevels), a genome-scale metabolic model of Cynoglossus semilaevis. It holds 16 reactions and 14 genes.

1. HMR_6393
   hydroxide + monodehydroascorbate → dehydroascorbic acid + H2O  (cytosol)
   Evidence: PMID 11160563

2. HMR_6394, EC 1.8.5.-
   ascorbate + lipoic acid ⇌ dehydroascorbic acid + dihydrolipoate  (cytosol)
   Evidence: PMID 11160563

3. HMR_6396
   dehydroascorbic acid + H+ + NADPH → ascorbate + NADP+  (cytosol)
   Genes: glrx2

4. HMR_8619
   ascorbate + 2 H+ + 2 O2- → dehydroascorbic acid + 2 H2O2  (cytosol)

5. HMR_8620
   dehydroascorbic acid + 2 GSH → ascorbate + GSSG  (cytosol)

6. HMR_8621
   dehydroascorbic acid + H2O → 2,3-diketo-L-gulonate  (cytosol)

7. HMR_8622
   2,3-diketo-L-gulonate + H2O → CO2 + L-lyxonate  (cytosol)

8. HMR_8623
   2,3-diketo-L-gulonate + H2O → CO2 + L-xylonate  (cytosol)

9. HMR_8624
   2,3-diketo-L-gulonate + H2O2 → 2 H+ + oxalate + threonate  (cytosol)

10. HMR_8625
   2,3-diketo-L-gulonate + H2O → H+ + L-erythrulose + oxalate  (cytosol)

11. HMR_6405, EC 3.1.1.13
   H2O + lipoyllysine ⇌ lipoic acid + lysine  (cytosol)
   Genes: cel.2 or LOC103389307 or lipf or LOC103397968 or ENSCSEG00000017404
   Evidence: PMID 2502979

12. HMR_8345
   D-glucurono-6,3-lactone + H2O ⇌ glucuronate + H+  (endoplasmic reticulum)

13. HMR_8346
   H2O + L-gulono-1,4-lactone ⇌ H+ + L-gulonate  (endoplasmic reticulum)
   Genes: rgn

14. HMR_8348
   D-glucurono-6,3-lactone + H+ + NADPH ⇌ L-gulono-1,4-lactone + NADP+  (cytosol)

15. HMR_8349, EC 1.2.1.3
   D-glucurono-6,3-lactone + 2 H2O + NAD+ → D-glucarate + 3 H+ + NADH  (cytosol)
   Genes: LOC103398401 or aldh3a2a or LOC103377642 or LOC103388719 or aldh9a1b or aldh7a1 or aldh3a2b

16. ATP:D-glucuronate 1-phosphotransferase, EC 2.7.1.43
   ATP + glucuronate ⇌ ADP + D-glucuronate 1-phosphate  (cytosol)

Genes: glrx2, cel.2, LOC103389307, lipf, LOC103397968, ENSCSEG00000017404, rgn, LOC103398401, aldh3a2a, LOC103377642, LOC103388719, aldh9a1b, aldh7a1, aldh3a2b